Organism: Coccomyxa subellipsoidea C-169. Proteins placed by automatic annotation (unreviewed entries).

Sub-pathway: glutaryl-CoA from L-lysine
Step 6 of 6: dihydrolipoyllysine-residue succinyltransferase (EC 2.3.1.61). Genes: COCSUDRAFT_39599 (I0Z7A5)
  N(6)-[(R)-dihydrolipoyl]-L-lysyl-[protein] + succinyl-CoA = N(6)-[(R)-S(8)-succinyldihydrolipoyl]-L-lysyl-[protein] + CoA [RHEA:15213]

Pathway: L-lysine degradation via saccharopine pathway (amino-acid degradation) in Coccomyxa subellipsoidea C-169.
